Amino acid metabolism > biosynthesis > pyruvate family > pyruvate-derived amino acids > ketol-acid reductoisomerase
Coffea canephora, MapMan bin assignment (PLAZA 5.0)

Identifier: 4.1.3.2.2
Parent bin: Amino acid metabolism > biosynthesis > pyruvate family > pyruvate-derived amino acids

Genes assigned to this bin (1):
- Cc05_g08250
